# Butanoate metabolism - Haemophilus seminalis
KEGG pathway hsem00650
Organism: Haemophilus seminalis (Prokaryotes > Bacteria > other Gammaproteobacteria > Haemophilus)
Projected from a reference pathway through KEGG orthologs, so not all of it need apply to this organism.
Class: Metabolism > Carbohydrate metabolism

## Reactions
  Succinate <=> Fumarate. Quinone + Succinate <=> Hydroquinone + Fumarate (R02164, EC 1.3.5.1). Catalysed by succinate dehydrogenase flavoprotein subunit: frdA (L3077_04585); succinate dehydrogenase iron-sulfur subunit: L3077_04580; succinate dehydrogenase subunit C: frdC (L3077_04575); succinate dehydrogenase subunit D: frdD (L3077_04570).
  Pyruvate => Acetyl-CoA. Acetyl-CoA + Formate <=> CoA + Pyruvate (R00212, EC 2.3.1.54). Catalysed by formate C-acetyltransferase: pflB (L3077_08715).
  Pyruvate => (S)-2-Acetolactate. (S)-2-Acetolactate + CO2 <=> 2 Pyruvate (R00226, EC 2.2.1.6). Catalysed by acetolactate synthase I/II/III large subunit: ilvG (L3077_02450), L3077_07195; acetolactate synthase I/III small subunit: ilvN (L3077_07190); acetolactate synthase II small subunit: ilvM (L3077_02445).
